Organism: Candidatus Brocadia fulgida. Proteins placed by automatic annotation (unreviewed entries).

Sub-pathway: AMP from IMP
Step 1 of 2: adenylosuccinate synthase (EC 6.3.4.4). Genes: purA (BROFUL_03295, A0A0M2UQ58)
  IMP + L-aspartate + GTP = N(6)-(1,2-dicarboxyethyl)-AMP + GDP + phosphate + 2 H(+) [RHEA:15753]
Step 2 of 2: adenylosuccinate lyase (EC 4.3.2.2). Genes: BROFUL_00261 (A0A0M2UYW5)
  (2S)-2-[5-amino-1-(5-phospho-beta-D-ribosyl)imidazole-4-carboxamido]succinate = 5-amino-1-(5-phospho-beta-D-ribosyl)imidazole-4-carboxamide + fumarate [RHEA:23920]
  N(6)-(1,2-dicarboxyethyl)-AMP = fumarate + AMP [RHEA:16853]

Pathway: AMP biosynthesis via de novo pathway (purine metabolism) in Candidatus Brocadia fulgida.
